Pathway: Glycine, serine and threonine metabolism - Rhinopithecus roxellana (golden snub-nosed monkey)
KEGG pathway rro00260
Organism: Rhinopithecus roxellana (golden snub-nosed monkey) (Eukaryotes > Animals > Mammals > Primates)
Derived from the reference map by orthology, which does not show that the pathway is active here.
Class: Metabolism > Amino acid metabolism

Serine is derived from 3-phospho-D-glycerate, an intermediate of glycolysis, and glycine is derived from serine. Threonine is an essential amino acid, which animals cannot synthesize. In bacteria and plants, threonine is derived from aspartate.

Serine biosynthesis, glycerate-3P => serine (module M00020, complete in this genome):
1. 3-Phospho-D-glycerate <=> 3-Phosphonooxypyruvate. 3-Phospho-D-glycerate + NAD+ <=> 3-Phosphonooxypyruvate + NADH + H+ (R01513, EC 1.1.1.95). Catalysed by D-3-phosphoglycerate dehydrogenase / 2-oxoglutarate reductase: PHGDH (104654616).
2. 3-Phosphonooxypyruvate <=> O-Phospho-L-serine. O-Phospho-L-serine + 2-Oxoglutarate <=> 3-Phosphonooxypyruvate + L-Glutamate (R04173, EC 2.6.1.52). Catalysed by phosphoserine aminotransferase: PSAT1 (104663310).
3. O-Phospho-L-serine => L-Serine. O-Phospho-L-serine + H2O <=> L-Serine + Orthophosphate (R00582, EC 3.1.3.3). Catalysed by phosphoserine phosphatase: PSPH (104675877).

Betaine biosynthesis, choline => betaine (module M00555, complete in this genome):
1. Choline => Betaine aldehyde. Choline + Acceptor <=> Betaine aldehyde + Reduced acceptor (R01025, EC 1.1.99.1). Catalysed by choline dehydrogenase: CHDH (104672387).
2. Betaine aldehyde => Betaine. Betaine aldehyde + NAD+ + H2O <=> Betaine + NADH + 2 H+ (R02565, EC 1.2.1.8). Catalysed by aldehyde dehydrogenase family 7 member A1: ALDH7A1 (104677423). Alternatively: Betaine aldehyde + NADP+ + H2O <=> Betaine + NADPH + 2 H+ (R02566, EC 1.2.1.8). Catalysed by aldehyde dehydrogenase family 7 member A1: ALDH7A1.

Glycine cleavage system (module M00621, complete in this genome):
1. Glycine + Lipoylprotein <=> [Protein]-S8-aminomethyldihydrolipoyllysine + CO2 (R03425, EC 1.4.4.2). Catalysed by glycine cleavage system P protein (glycine dehydrogenase): 104657668.
2. [Protein]-S8-aminomethyldihydrolipoyllysine + Tetrahydrofolate <=> Dihydrolipoylprotein + 5,10-Methylenetetrahydrofolate + Ammonia (R04125, EC 2.1.2.10). Catalysed by glycine cleavage system T protein (aminomethyltransferase): AMT (104667355).
3. Dihydrolipoylprotein => Lipoylprotein. Dihydrolipoylprotein + NAD+ <=> Lipoylprotein + NADH + H+ (R03815, EC 1.8.1.4). Catalysed by dihydrolipoyl dehydrogenase: DLD (104677414).
4. From the substrate of step 2: Glycine + Tetrahydrofolate => Ammonia + 5,10-Methylenetetrahydrofolate. Glycine + Tetrahydrofolate + NAD+ <=> 5,10-Methylenetetrahydrofolate + Ammonia + CO2 + NADH + H+ (R01221, EC 1.4.1.27). Catalysed by glycine cleavage system P protein (glycine dehydrogenase): 104657668; dihydrolipoyl dehydrogenase: DLD; glycine cleavage system T protein (aminomethyltransferase): AMT; glycine cleavage system H protein: GCSH (104671642), 104675921, 104678448.

Betaine metabolism, animals, betaine => glycine (module M00974, complete in this genome):
1. Betaine => N,N-Dimethylglycine. Betaine + L-Homocysteine <=> N,N-Dimethylglycine + L-Methionine (R02821, EC 2.1.1.5). Catalysed by betaine-homocysteine S-methyltransferase: BHMT (104662970).
2. N,N-Dimethylglycine => Sarcosine. N,N-Dimethylglycine + Tetrahydrofolate + Electron-transferring flavoprotein <=> Sarcosine + 5,10-Methylenetetrahydrofolate + Reduced electron-transferring flavoprotein (R01565, EC 1.5.8.4). Catalysed by dimethylglycine dehydrogenase: DMGDH (104662973).
3. Sarcosine => Glycine. Sarcosine + Tetrahydrofolate + Electron-transferring flavoprotein <=> Glycine + 5,10-Methylenetetrahydrofolate + Reduced electron-transferring flavoprotein (R00611, EC 1.5.8.3). Catalysed by sarcosine dehydrogenase: SARDH (104669713).

Cysteine biosynthesis, homocysteine + serine => cysteine (module M00338, complete in this genome):
1. L-Serine + L-Homocysteine => L-Cystathionine. L-Serine + L-Homocysteine <=> L-Cystathionine + H2O (R01290, EC 4.2.1.22). Catalysed by cystathionine beta-synthase: CBS (104677999).
2. L-Cystathionine <=> L-Cysteine. L-Cystathionine + H2O <=> L-Cysteine + Ammonia + 2-Oxobutanoate (R01001, EC 4.4.1.1). Catalysed by cystathionine gamma-lyase: CTH (104658601).

Creatine pathway (module M00047, complete in this genome):
1. L-Arginine => Guanidinoacetate. L-Arginine + Glycine <=> L-Ornithine + Guanidinoacetate (R00565, EC 2.1.4.1). Catalysed by glycine amidinotransferase: GATM (104653899).
2. Guanidinoacetate => Creatine. S-Adenosyl-L-methionine + Guanidinoacetate <=> S-Adenosyl-L-homocysteine + Creatine (R01883, EC 2.1.1.2). Catalysed by guanidinoacetate N-methyltransferase: GAMT (104671415).
3. Creatine => Phosphocreatine. ATP + Creatine <=> ADP + Phosphocreatine (R01881, EC 2.7.3.2). Catalysed by creatine kinase: CKB (104654502), 104675001, CKMT2 (104680190), CKMT1B (115892006); creatine kinase M-type: CKM (104673448).
4. Phosphocreatine => Creatinine. Phosphocreatine <=> Creatinine + Orthophosphate (R07420). Non-enzymatic.

Further reactions:
Sarcosine => Glycine. Sarcosine + H2O + Oxygen <=> Glycine + Formaldehyde + Hydrogen peroxide (R00610, EC 1.5.3.1). Catalysed by sarcosine oxidase / L-pipecolate oxidase: PIPOX (104674115).
Glycine <=> L-Serine. 5,10-Methylenetetrahydrofolate + Glycine + H2O <=> Tetrahydrofolate + L-Serine (R00945, EC 2.1.2.1). Catalysed by glycine hydroxymethyltransferase: SHMT1 (104665842), SHMT2 (104682370).
L-Serine => Pyruvate. L-Serine <=> Pyruvate + Ammonia (R00220, EC 4.3.1.17, 4.3.1.19). Catalysed by L-serine/L-threonine ammonia-lyase: SDS (104666654), SDSL (104666655).
L-Threonine <=> Glycine. L-Threonine <=> Glycine + Acetaldehyde (R00751, EC 4.1.2.48). Catalysed by threonine aldolase: 104677041.
Glycine => Glyoxylate. Glycine + H2O + Oxygen <=> Glyoxylate + Ammonia + Hydrogen peroxide (R00366, EC 1.4.3.3). Catalysed by D-amino-acid oxidase: DAO (104660225).
Glycine <=> Sarcosine. S-Adenosyl-L-methionine + Glycine <=> S-Adenosyl-L-homocysteine + Sarcosine (R00367, EC 2.1.1.20). Catalysed by glycine N-methyltransferase: GNMT (104667328).
Glycine <=> L-2-Amino-3-oxobutanoic acid. Acetyl-CoA + Glycine <=> CoA + L-2-Amino-3-oxobutanoic acid (R00371, EC 2.3.1.29). Catalysed by glycine C-acetyltransferase: GCAT (104682520).
Aminoacetone => Methylglyoxal. Aminoacetone + H2O + Oxygen <=> Methylglyoxal + Ammonia + Hydrogen peroxide (R02529, EC 1.4.3.21, 1.4.3.4). Catalysed by monoamine oxidase: MAOA (104653770), MAOB (104653771); primary-amine oxidase: 104679997, AOC3 (104680006), AOC2 (104680027).
Glycine <=> Glyoxylate. Glycine + 2-Oxoglutarate <=> Glyoxylate + L-Glutamate (R00372, EC 2.6.1.44). Catalysed by alanine-glyoxylate transaminase / (R)-3-amino-2-methylpropionate-pyruvate transaminase: AGXT2 (104678746); alanine-glyoxylate transaminase / serine-glyoxylate transaminase / serine-pyruvate transaminase: AGXT (104673090).
Glycine => 5-Aminolevulinate. Succinyl-CoA + Glycine <=> 5-Aminolevulinate + CoA + CO2 (R00830, EC 2.3.1.37). Catalysed by 5-aminolevulinate synthase: ALAS2 (104657177), ALAS1 (104663715).
Glycine <=> L-Allothreonine. L-Allothreonine <=> Glycine + Acetaldehyde (R06171, EC 4.1.2.48). Catalysed by threonine aldolase: 104677041.
L-Threonine => 2-Oxobutanoate. L-Threonine <=> 2-Oxobutanoate + Ammonia (R00996, EC 4.3.1.19). Catalysed by L-serine/L-threonine ammonia-lyase: SDS, SDSL.
L-Threonine => L-2-Amino-3-oxobutanoic acid. L-Threonine + NAD+ <=> L-2-Amino-3-oxobutanoic acid + NADH + H+ (R01465, EC 1.1.1.103). Catalysed by threonine 3-dehydrogenase: 104679107.
L-Serine <=> Hydroxypyruvate. L-Serine + Pyruvate <=> Hydroxypyruvate + L-Alanine (R00585, EC 2.6.1.51). Catalysed by alanine-glyoxylate transaminase / serine-glyoxylate transaminase / serine-pyruvate transaminase: AGXT.
L-Serine <=> Glycine. L-Serine + Glyoxylate <=> Hydroxypyruvate + Glycine (R00588, EC 2.6.1.45). Catalysed by alanine-glyoxylate transaminase / serine-glyoxylate transaminase / serine-pyruvate transaminase: AGXT.
L-Serine <=> D-Serine (R00589, EC 5.1.1.18). Catalysed by serine racemase: SRR (104682021).
L-Serine => L-Cysteine. L-Serine + Hydrogen sulfide <=> L-Cysteine + H2O (R00891, EC 4.2.1.22). Catalysed by cystathionine beta-synthase: CBS.
D-Glycerate <=> Hydroxypyruvate. D-Glycerate + NAD+ <=> Hydroxypyruvate + NADH + H+ (R01388, EC 1.1.1.81). Catalysed by glyoxylate/hydroxypyruvate reductase: GRHPR (104667514).
D-Glycerate <=> Hydroxypyruvate. D-Glycerate + NADP+ <=> Hydroxypyruvate + NADPH + H+ (R01392, EC 1.1.1.79, 1.1.1.81). Catalysed by glyoxylate/hydroxypyruvate reductase: GRHPR.
D-Glycerate => 2-Phospho-D-glycerate. D-Glycerate + ATP <=> 2-Phospho-D-glycerate + ADP (R08572, EC 2.7.1.165). Catalysed by glycerate 2-kinase: GLYCTK (104663709).
2-Phospho-D-glycerate <=> 3-Phospho-D-glycerate (R01518, EC 5.4.2.11). Catalysed by 2,3-bisphosphoglycerate-dependent phosphoglycerate mutase: 104658090, PGAM2 (104671137), 104675028, PGAM1 (104682816); bisphosphoglycerate/phosphoglycerate mutase: BPGM (104655279), 104657786.

Modules complete in this genome:
Serine biosynthesis, glycerate-3P => serine (M00020)
Cysteine biosynthesis, homocysteine + serine => cysteine (M00338)
Creatine pathway (M00047)
Betaine biosynthesis, choline => betaine (M00555)
Glycine cleavage system (M00621)
Betaine metabolism, animals, betaine => glycine (M00974)
